Photosynthesis > photophosphorylation > photosystem II > photosynthetic acclimation > regulatory phosphorylation > phosphatase (PPH1/TAP38)
Medicago truncatula, MapMan bin assignment (PLAZA 5.0)

Identifier: 1.1.1.5.1.3
Parent bin: Photosynthesis > photophosphorylation > photosystem II > photosynthetic acclimation > regulatory phosphorylation

Genes assigned to this bin (1):
- Medtr3g491830
